Glutathione biosynthesis in Porcisia hertigi

Class: Sulfur metabolism. Proteins placed by automatic annotation (unreviewed entries).

Sub-pathway: glutathione from L-cysteine and L-glutamate
Step 1 of 2: glutamate--cysteine ligase (EC 6.3.2.2). Genes: JKF63_06646 (A0A836LEN1)
  L-cysteine + L-glutamate + ATP = gamma-L-glutamyl-L-cysteine + ADP + phosphate + H(+) [RHEA:13285]
Step 2 of 2: glutathione synthase (EC 6.3.2.3). Genes: JKF63_06736 (A0A836IWX4)
  gamma-L-glutamyl-L-cysteine + glycine + ATP = glutathione + ADP + phosphate + H(+) [RHEA:13557]
